Oxidative phosphorylation in Catenaria anguillulae PL171

Class: Energy metabolism. Proteins placed by automatic annotation (unreviewed entries).

Other members. Genes: BCR44DRAFT_1431177 (A0A1Y2HQS8), BCR44DRAFT_127455 (A0A1Y2HSU9)
